Xylan degradation in Letharia lupina

Class: Glycan degradation. Proteins placed by automatic annotation (unreviewed entries).

Other members. Genes: HO133_002452 (A0A8H6CC51)
